Organism: Chelonoidis abingdonii. Proteins placed by automatic annotation (unreviewed entries).

Sub-pathway: L-glutamate from L-proline
Step 2 of 2: L-glutamate gamma-semialdehyde dehydrogenase (EC 1.2.1.88). Genes: ALDH4A1 (A0A8C0H380)
  L-glutamate 5-semialdehyde + NAD(+) + H2O = L-glutamate + NADH + 2 H(+) [RHEA:30235]

Pathway: L-proline degradation into L-glutamate (amino-acid degradation) in Chelonoidis abingdonii.
